Flavonoid, isoflavonoid, and polyphenol metabolism in Staphylococcus haemolyticus R1P1
Subsystem of AGORA2 Staphylococcus haemolyticus R1P1, a genome-scale metabolic model of Staphylococcus haemolyticus R1P1, version 2.01. It holds 17 reactions and 16 genes.

reaction | equation | compartment | EC | gene rule | PMID
AMZMT: S-Adenosyl-L-methionine:zymosterol C-methyltransferase | S-Adenosyl-L-methionine + zymosterol <-> S-Adenosyl-L-homocysteine + Fecosterol + H+ | cytosol | - | O5S_RS0109965 or EQ029_RS06930 | -
CARTNLMT: S-Adenosyl-L-methionine: Cycloartenol Methyltransferase | S-Adenosyl-L-methionine + Cycloartenol <-> 24-Methylenecycloartanol + S-Adenosyl-L-homocysteine + H+ | cytosol | - | EQ029_RS06930 or O5S_RS0109965 | -
MDHHTMT: S-adenosyl-L-methionine:16-methoxy-2,3-dihydro-3-hydroxytabersonine N-methyltransferase | 16-Methoxy-2,3-dihydro-3-hydroxytabersonine + S-Adenosyl-L-methionine <-> S-Adenosyl-L-homocysteine + Deacetoxyvindoline + H+ | cytosol | - | O5S_RS0100330 or WP_016930526.1 | -
DOLH: Deoxylimonate A-ring-lactonohydrolase | Deoxylimonate + H2O <-> Deoxylimononic acid D-ring-lactone + H+ | cytosol | - | O5S_RS0110280 or EQ029_RS07525 or EQ029_RS05370 or O5S_RS0101550 | -
GCNCNR: Gamma-Coniceine reductase | gamma-Coniceine + NADPH <-> Coniine + NADP+ | cytosol | - | pruA | -
HCCOAHCLT: hydroxycinnamoyl-CoA:anthocyanidin 3,5-diglucoside 5-O-glucoside-6-O-hydroxycinnamoyltransferase | Caffeoyl-CoA + Pelargonidin 3,5-di-beta-D-glucoside <-> CoA + H+ + Pelargonidin 3-glucoside 5-caffeoylglucoside | cytosol | - | O5S_RS0109415 | -
HCCOAHCMLT: hydroxycinnamoyl-CoA:anthocyanidin 3,5-diglucoside 5-O-glucoside-6-O-hydroxycinnamoyltransferase | Caffeoyl-CoA + Delphinidin 3,5-diglucoside <-> CoA + Delphinidin 3-glucoside 5-caffoyl-glucoside + H+ | cytosol | - | O5S_RS0109415 | -
HCCOAHCT: hydroxycinnamoyl-CoA:anthocyanidin 3,5-diglucoside 5-O-glucoside-6-O-hydroxycinnamoyltransferase | 4-coumaroyl-CoA(4-) + Pelargonidin 3,5-di-beta-D-glucoside <-> Pelargonidin 3-O-beta-D-glucoside 5-O-(6-coumaroyl-beta-D-glucoside) + CoA | cytosol | - | O5S_RS0109415 | -
HCLCOAHCT: hydroxycinnamoyl-CoA:anthocyanidin 3,5-diglucoside 5-O-glucoside-6-O-hydroxycinnamoyltransferase | 4-coumaroyl-CoA(4-) + Delphinidin 3,5-diglucoside <-> Delphinidin 3-O-beta-D-glucoside 5-O-(6-coumaroyl-beta-D-glucoside) + CoA | cytosol | - | O5S_RS0109415 | -
HCMLCOAHCLT: hydroxycinnamoyl-CoA:anthocyanidin 3,5-diglucoside 5-O-glucoside-6-O-hydroxycinnamoyltransferase | Caffeoyl-CoA + Cyanin <-> Cyanidin 3-glucoside 5-caffeoylglucoside + CoA + H+ | cytosol | - | O5S_RS0109415 | -
HCMLCOAHCT: hydroxycinnamoyl-CoA:anthocyanidin 3,5-diglucoside 5-O-glucoside-6-O-hydroxycinnamoyltransferase | 4-coumaroyl-CoA(4-) + Cyanin <-> Cyanidin 3-O-beta-D-glucoside 5-O-(6-coumaroyl-beta-D-glucoside) + CoA | cytosol | - | O5S_RS0109415 | -
MBFRLAAH: 4-Methylumbelliferyl-acetate acylhydrolase | 4-Methylumbelliferyl acetate + H2O <-> Acetate + H+ + Hymecromone | cytosol | - | EQ029_RS09125 | -
MNDLTOR: (R)-mandelate:NAD+ 2-oxidoreductase | NAD+ + (R)-Mandelate <-> Benzoylformate + H+ + NADH | cytosol | - | O5S_RS0106770 or EQ029_RS07095 | -
RCTRNLOR: (R)-(+)-Citronellal:NAD+ Oxidoreductase | H2O + NAD+ + (R)-(+)-Citronellal <-> Citronellate + 2 H+ + NADH | cytosol | - | O5S_RS0106770 or EQ029_RS07095 | -
SCTRNLOR: (S)-(-)-Citronellal:NAD+ Oxidoreductase | H2O + NAD+ + (S)-3,7-Dimethyloct-6-enal <-> Citronellate + 2 H+ + NADH | cytosol | - | O5S_RS0106770 or EQ029_RS07095 | -
VXNTHNNI: violaxanthin-neoxanthin isomerase (epoxide-opening) | Violaxanthin <-> Neoxanthin | cytosol | - | EQ029_RS11760 or WP_016931012.1 or O5S_RS0102760 | -
VXTHNNXI: violaxanthin-neoxanthin isomerase (epoxide-opening) | 9-cis-Neoxanthin <-> 9-cis-Violaxanthin | cytosol | - | EQ029_RS11760 or WP_016931012.1 or O5S_RS0102760 | -

Genes: O5S_RS0109965, EQ029_RS06930, O5S_RS0110280, EQ029_RS07525, EQ029_RS05370, O5S_RS0101550, pruA, O5S_RS0109415, EQ029_RS09125, O5S_RS0100330, WP_016930526.1, O5S_RS0106770, EQ029_RS07095, EQ029_RS11760, WP_016931012.1, O5S_RS0102760